A KEGG organism pathway
Organism: Thermoplasma volcanium (Prokaryotes > Archaea > Thermoplasmatota > Thermoplasma)
The steps and any description are KEGG's general ones. This genome's genes are matched to them by orthology.

[Reactions]
  2-Oxoadipate => Glutaryl-CoA. 2-Oxoadipate + CoA + NAD+ <=> Glutaryl-CoA + CO2 + NADH + H+ (R01933, EC 1.2.1.-). Catalysed by dihydrolipoyl dehydrogenase: TVG0102621, TVG1458424.
  Acetoacetyl-CoA => Acetyl-CoA. 2 Acetyl-CoA <=> CoA + Acetoacetyl-CoA (R00238, EC 2.3.1.9). Catalysed by acetyl-CoA C-acetyltransferase: TVG0067506, TVG0142182, TVG0643747, TVG1323003.

Name of this pathway: Tryptophan metabolism - Thermoplasma volcanium
KEGG pathway tvo00380
Class: Metabolism > Amino acid metabolism
